MapMan bin: Protein modification > ADP-ribosylation > mono-ADP-ribosyltransferase *(SRO2)
Species: Solanum tuberosum
Database: MapMan bin assignment (Mercator4 v7, UniTato)
Identifier: 18.6.4
Parent bin: Protein modification > ADP-ribosylation

Genes assigned to this bin (3):
- Soltu.DM.05G008950
- Soltu.DM.03G028360
- Soltu.DM.05G008850
